# Multi-process regulation > phosphatidylinositol and inositol phosphate system > degradation > inositol-phosphate monophosphatase (IMPL)

Organism: Lotus japonicus
Source: MapMan bin assignment (PLAZA 5.0)

Genes assigned to this bin (1):
- Lj6g0027572

Identifier: 27.5.2.2
Parent bin: Multi-process regulation > phosphatidylinositol and inositol phosphate system > degradation
